EMBL GEMs Micromonospora rhizosphaerae DSM 45431: Exchange and demand reactions
Organism: Micromonospora rhizosphaerae DSM 45431
158 reactions.

Boundary reactions, extracellular space, both ways: (S)-Propane-1,2-diol; D-Glucose; H2O; H+; 2 Hydroxymethyl phenol; 2-Phosphoglycolate; L-Leucine; 3 Hydroxyphenylacetic acid; 4-Hydroxybenzaldehyde; L-Alanine; Chloride; L-Arabinose; L Arabinitol; 4-Aminobutanoate; Acetaldehyde; Choline; Phosphate; Acetyl-cystine-bimane; Adenosine; Inosine; Ammonium; Adenine; Agmatine; L-Malate; D-Alanine; L-Glutamine; Glycine; L-Serine; L-Threonine; L-Arginine; Allantoin; AMP; Cys-Gly; Maltose; Amylose (n=300 repeat units, alpha-1,4-glc); N-Acetyl-D-glucosamine(anhydrous)N-Acetylmuramic acid; Fe3+; Arbutin; L-Lysine; Ornithine; L-Ascorbate; L-Aspartate; L-Phenylalanine; Arsenite; Arsenate; Potassium; L-Proline; Beta-Alanine; Cellobiose; Bimane; Butanesulfonate; Benzaldehyde; Benzoate; Calcium; Choline sulfate; Magnesium; Mn2+; Co2+; Zinc; Succinate; Formate; Oxalate; CMP; CO2; Carbon monoxide; Cytosine; Cu2+; Cu+; O2; L-Glutamate; Deoxyadenosine; DAMP; Decanoate (n-C10:0); DCMP; DGMP; Deoxyguanosine; D-Lactate; Dimethyl sulfide; Dimethyl sulfoxide; Deoxyribose; D-Serine; DTMP; Ethanolamine; Fe2+; L-Fucose; Fumarate; D-Galactose; D-Galactonate; Reduced glutathione; D Gluconate; Glycerol 3-phosphate; D-Glyceraldehyde; Glycine betaine; Glycolate; Glycogen (n=1500 repeat units) (glc alpha 1,4/6 glc); Glycerol; GMP; Guanosine; Guanine; Hydrogen sulfide; Protoheme; Hexanesulfonate; L-Histidine; 4-Hydroxyphenylacetate; Hydroquinone; Hypoxanthine; Taurine; L-Isoleucine; IMP; Lactose; L-Lactate; D-Malate; Maltoheptaose; Melibiose; Undecaprenyl-diphospho-N-acetylmuramoyl-(N-acetylglucosamine)-L-ala-D-glu-meso-2,6-diaminopimeloyl-D-ala-D-ala; Methanesulfonate; NMN; Nitrite; UMP; N Ribosylnicotinamide C11H15N2O5; Nitric oxide; Undecaprenyl diphosphate galactose-rhamnose-mannose-abequose-acetyl; Octanoate (n-C8:0); Phenylacetic acid; Phthiocerol dimycocerosate A (Mtb); (R)-Pantothenate; Propionate (n-C3:0); L-Prolinylglycine; Putrescine; P-methyltoluene; Sulfate; Urate; L-Tryptophan; L-Tyrosine; L-Valine; Raffinose; Ribitol; Spermidine; Urea; D-Ribose; L-Rhamnose; Salicin; D-Sorbitol; Shikimate; Sulfur; D-tartrate; L-tartrate; Thymidine; Trehalose; Uracil.

Boundary reactions, extracellular space, both ways: Xanthosine 5'-phosphate; Xanthosine; D-Xylose.

Boundary reactions, cytosol, leaves the system: 4-Hydroxy-benzyl alcohol; 5'-deoxyribose; Aminoacetaldehyde; Lipoate (protein bound); Siroheme.